Pathway: Purine metabolism - Ficedula albicollis (collared flycatcher)
KEGG pathway fab00230
Organism: Ficedula albicollis (collared flycatcher) (Eukaryotes > Animals > Birds > Passeriformes)
The steps and any description are KEGG's general ones. This genome's genes are matched to them by orthology.
Class: Metabolism > Nucleotide metabolism

## De novo purine biosynthesis, PRPP + glutamine => IMP (module M00048, complete in this genome)
Step 1: 5-Phospho-alpha-D-ribose 1-diphosphate + L-Glutamine => 5-Phosphoribosylamine. 5-Phosphoribosylamine + Diphosphate + L-Glutamate <=> L-Glutamine + 5-Phospho-alpha-D-ribose 1-diphosphate + H2O (R01072, EC 2.4.2.14). Catalysed by amidophosphoribosyltransferase: PPAT (101807950).
Step 2: 5-Phosphoribosylamine => 5'-Phosphoribosylglycinamide. ATP + 5-Phosphoribosylamine + Glycine <=> ADP + Orthophosphate + 5'-Phosphoribosylglycinamide (R04144, EC 6.3.4.13). Catalysed by phosphoribosylamine--glycine ligase / phosphoribosylglycinamide formyltransferase / phosphoribosylformylglycinamidine cyclo-ligase: GART (101816412), 101817498.
Step 3: 5'-Phosphoribosylglycinamide => 5'-Phosphoribosyl-N-formylglycinamide. 10-Formyltetrahydrofolate + 5'-Phosphoribosylglycinamide <=> Tetrahydrofolate + 5'-Phosphoribosyl-N-formylglycinamide (R04325, EC 2.1.2.2). Catalysed by phosphoribosylamine--glycine ligase / phosphoribosylglycinamide formyltransferase / phosphoribosylformylglycinamidine cyclo-ligase: GART, 101817498.
Step 4: 5'-Phosphoribosyl-N-formylglycinamide => 2-(Formamido)-N1-(5'-phosphoribosyl)acetamidine. ATP + 5'-Phosphoribosyl-N-formylglycinamide + L-Glutamine + H2O <=> ADP + Orthophosphate + 2-(Formamido)-N1-(5'-phosphoribosyl)acetamidine + L-Glutamate (R04463, EC 6.3.5.3). Catalysed by phosphoribosylformylglycinamidine synthase: PFAS (101819461).
Step 5: 2-(Formamido)-N1-(5'-phosphoribosyl)acetamidine => Aminoimidazole ribotide. ATP + 2-(Formamido)-N1-(5'-phosphoribosyl)acetamidine <=> ADP + Orthophosphate + Aminoimidazole ribotide (R04208, EC 6.3.3.1). Catalysed by phosphoribosylamine--glycine ligase / phosphoribosylglycinamide formyltransferase / phosphoribosylformylglycinamidine cyclo-ligase: GART, 101817498.
Step 6: Aminoimidazole ribotide => 5-Carboxyamino-1-(5-phospho-D-ribosyl)imidazole. Reaction R07404. No gene is listed for this step.
Step 7: 5-Carboxyamino-1-(5-phospho-D-ribosyl)imidazole <=> 1-(5-Phospho-D-ribosyl)-5-amino-4-imidazolecarboxylate. Reaction R07405. No gene is listed for this step.
  Alternative to steps 6-7: Aminoimidazole ribotide <=> 1-(5-Phospho-D-ribosyl)-5-amino-4-imidazolecarboxylate. 1-(5-Phospho-D-ribosyl)-5-amino-4-imidazolecarboxylate <=> Aminoimidazole ribotide + CO2 (R04209, EC 4.1.1.21). Catalysed by phosphoribosylaminoimidazole carboxylase / phosphoribosylaminoimidazole-succinocarboxamide synthase: 101807763, PAICS (101808142).
Step 8: 1-(5-Phospho-D-ribosyl)-5-amino-4-imidazolecarboxylate <=> 1-(5'-Phosphoribosyl)-5-amino-4-(N-succinocarboxamide)-imidazole. ATP + 1-(5-Phospho-D-ribosyl)-5-amino-4-imidazolecarboxylate + L-Aspartate <=> ADP + Orthophosphate + 1-(5'-Phosphoribosyl)-5-amino-4-(N-succinocarboxamide)-imidazole (R04591, EC 6.3.2.6). Catalysed by phosphoribosylaminoimidazole carboxylase / phosphoribosylaminoimidazole-succinocarboxamide synthase: 101807763, PAICS.
Step 9: 1-(5'-Phosphoribosyl)-5-amino-4-(N-succinocarboxamide)-imidazole <=> 1-(5'-Phosphoribosyl)-5-amino-4-imidazolecarboxamide. 1-(5'-Phosphoribosyl)-5-amino-4-(N-succinocarboxamide)-imidazole <=> Fumarate + 1-(5'-Phosphoribosyl)-5-amino-4-imidazolecarboxamide (R04559, EC 4.3.2.2). Catalysed by adenylosuccinate lyase: ADSL (101812487).
Step 10: 1-(5'-Phosphoribosyl)-5-amino-4-imidazolecarboxamide => 1-(5'-Phosphoribosyl)-5-formamido-4-imidazolecarboxamide. 10-Formyltetrahydrofolate + 1-(5'-Phosphoribosyl)-5-amino-4-imidazolecarboxamide <=> Tetrahydrofolate + 1-(5'-Phosphoribosyl)-5-formamido-4-imidazolecarboxamide (R04560, EC 2.1.2.3). Catalysed by phosphoribosylaminoimidazolecarboxamide formyltransferase / IMP cyclohydrolase: ATIC (101815076).
Step 11: 1-(5'-Phosphoribosyl)-5-formamido-4-imidazolecarboxamide <=> IMP. IMP + H2O <=> 1-(5'-Phosphoribosyl)-5-formamido-4-imidazolecarboxamide (R01127, EC 3.5.4.10). Catalysed by phosphoribosylaminoimidazolecarboxamide formyltransferase / IMP cyclohydrolase: ATIC.

## Adenine ribonucleotide degradation, AMP => Urate (module M00958, complete in this genome)
Step 1: AMP => IMP. AMP + H2O <=> IMP + Ammonia (R00181, EC 3.5.4.6). Catalysed by AMP deaminase: AMPD1 (101813859), AMPD2 (101814909), AMPD3 (101820483).
Step 2: IMP => Inosine. IMP + H2O <=> Inosine + Orthophosphate (R01126, EC 3.1.3.5). Catalysed by 5'-nucleotidase: NT5C2 (101805737), NT5M (101806069), NT5C1B (101807190), NT5C1A (101811802), NT5C (101814241), 101814541, 101819316; 5'-nucleotidase: NT5E (101818777).
Step 3: From the substrate of step 1: AMP => Adenosine. AMP + H2O <=> Adenosine + Orthophosphate (R00183, EC 3.1.3.5). Catalysed by 5'-nucleotidase: NT5C2, NT5M, NT5C1B, NT5C1A, NT5C, 101814541, 101819316; 5'-nucleotidase: NT5E.
Step 4: Adenosine => Inosine. Adenosine + H2O <=> Inosine + Ammonia (R01560, EC 3.5.4.4). Catalysed by adenosine deaminase: ADA (101821624); purine-nucleoside/S-methyl-5'-thioadenosine phosphorylase / adenosine deaminase: LACC1 (107603312); adenosine deaminase CECR1: ADA2 (101814854).
Step 5: Inosine <=> Hypoxanthine. Inosine + Orthophosphate <=> Hypoxanthine + alpha-D-Ribose 1-phosphate (R01863, EC 2.4.2.1). Catalysed by purine-nucleoside phosphorylase: PNP (101808682); purine-nucleoside/S-methyl-5'-thioadenosine phosphorylase / adenosine deaminase: LACC1.
Step 6: Hypoxanthine => Xanthine. Hypoxanthine + NAD+ + H2O <=> Xanthine + NADH + H+ (R01768, EC 1.17.1.4). Catalysed by xanthine dehydrogenase/oxidase: XDH (101819038). Alternatively: Hypoxanthine + Oxygen + H2O <=> Xanthine + Hydrogen peroxide (R01769, EC 1.17.3.2). Catalysed by xanthine dehydrogenase/oxidase: XDH.
Step 7: Xanthine => Urate. Xanthine + NAD+ + H2O <=> Urate + NADH + H+ (R02103, EC 1.17.1.4). Catalysed by xanthine dehydrogenase/oxidase: XDH. Alternatively: Xanthine + H2O + Oxygen <=> Urate + Hydrogen peroxide (R02107, EC 1.17.3.2). Catalysed by xanthine dehydrogenase/oxidase: XDH.

## Adenine ribonucleotide biosynthesis, IMP => ADP,ATP (module M00049, complete in this genome)
Step 1: IMP => N6-(1,2-Dicarboxyethyl)-AMP. GTP + IMP + L-Aspartate <=> GDP + Orthophosphate + N6-(1,2-Dicarboxyethyl)-AMP (R01135, EC 6.3.4.4). Catalysed by adenylosuccinate synthase: ADSS2 (101807309), ADSS1 (101814672).
Step 2: N6-(1,2-Dicarboxyethyl)-AMP => AMP. N6-(1,2-Dicarboxyethyl)-AMP <=> Fumarate + AMP (R01083, EC 4.3.2.2). Catalysed by adenylosuccinate lyase: ADSL.
Step 3: AMP <=> ADP. ATP + AMP <=> 2 ADP (R00127, EC 2.7.4.3). Catalysed by adenylate kinase: AK8 (101806187), AK7 (101813164), AK4 (101813491), AK5 (101813900), AK2 (101814247), AK1 (101817676); adenylate kinase: AK6 (101813137); adenylate/nucleoside-diphosphate kinase: AK9 (101810659). Alternatively: Nucleoside triphosphate + AMP <=> NDP + ADP (R00333, EC 2.7.4.10). Catalysed by nucleoside-triphosphate--adenylate kinase: AK3 (101808054).
Step 4: ADP <=> ATP. ATP + NDP <=> ADP + Nucleoside triphosphate (R00331, EC 2.7.4.6). Catalysed by nucleoside-diphosphate kinase: 101806316, NME6 (101807054), NME3 (101807788), NME4 (101811599), NME7 (101818215), 107603315; adenylate/nucleoside-diphosphate kinase: AK9.

## Guanine ribonucleotide biosynthesis, IMP => GDP,GTP (module M00050, complete in this genome)
Step 1: IMP => Xanthosine 5'-phosphate. IMP + NAD+ + H2O <=> Xanthosine 5'-phosphate + NADH + H+ (R01130, EC 1.1.1.205). Catalysed by IMP dehydrogenase: IMPDH2 (101808363).
Step 2: Xanthosine 5'-phosphate => GMP. ATP + Xanthosine 5'-phosphate + Ammonia <=> AMP + Diphosphate + GMP (R01230, EC 6.3.5.2). Catalysed by GMP synthase (glutamine-hydrolysing): GMPS (101806119). Alternatively: ATP + Xanthosine 5'-phosphate + L-Glutamine + H2O <=> AMP + Diphosphate + GMP + L-Glutamate (R01231, EC 6.3.5.2). Catalysed by GMP synthase (glutamine-hydrolysing): GMPS.
Step 3: GMP <=> GDP. ATP + GMP <=> ADP + GDP (R00332, EC 2.7.4.8). Catalysed by guanylate kinase: GUK1 (101811045).
Step 4: GDP <=> GTP. ATP + GDP <=> ADP + GTP (R00330, EC 2.7.4.6). Catalysed by nucleoside-diphosphate kinase: 101806316, NME6, NME3, NME4, NME7, 107603315; adenylate/nucleoside-diphosphate kinase: AK9.

## Guanine ribonucleotide degradation, GMP => Urate (module M00959, complete in this genome)
Step 1: GMP => Guanosine. GMP + H2O <=> Guanosine + Orthophosphate (R01227, EC 3.1.3.5). Catalysed by 5'-nucleotidase: NT5C2, NT5M, NT5C1B, NT5C1A, NT5C, 101814541, 101819316; 5'-nucleotidase: NT5E.
Step 2: Guanosine <=> Guanine. Guanosine + Orthophosphate <=> Guanine + alpha-D-Ribose 1-phosphate (R02147, EC 2.4.2.1). Catalysed by purine-nucleoside phosphorylase: PNP; purine-nucleoside/S-methyl-5'-thioadenosine phosphorylase / adenosine deaminase: LACC1.
Step 3: Guanine => Xanthine. Guanine + H2O <=> Xanthine + Ammonia (R01676, EC 3.5.4.3). Catalysed by guanine deaminase: GDA (101809949).
Step 4: Xanthine => Urate. Reaction R02103 (XDH), as in step 7 of module M00958. Alternatively: Reaction R02107 (XDH), as in step 7 of module M00958.

## Deoxyribonucleotide biosynthesis, ADP/GDP/CDP/UDP => dATP/dGTP/dCTP/dUTP (module M00053, complete in this genome)
Step 1: ADP => dADP. dADP + Thioredoxin disulfide + H2O <=> Thioredoxin + ADP (R02017, EC 1.17.4.1). Catalysed by ribonucleoside-diphosphate reductase subunit M1: RRM1 (101812731); ribonucleoside-diphosphate reductase subunit M2: RRM2 (101815464), RRM2B (101819545).
Step 2: dADP <=> dATP. ATP + dADP <=> ADP + dATP (R01137, EC 2.7.4.6). Catalysed by nucleoside-diphosphate kinase: 101806316, NME6, NME3, NME4, NME7, 107603315; adenylate/nucleoside-diphosphate kinase: AK9.
Step 3: New starting compound: GDP => dGDP. dGDP + Thioredoxin disulfide + H2O <=> GDP + Thioredoxin (R02019, EC 1.17.4.1). Catalysed by ribonucleoside-diphosphate reductase subunit M1: RRM1; ribonucleoside-diphosphate reductase subunit M2: RRM2, RRM2B.
Step 4: dGDP <=> dGTP. ATP + dGDP <=> ADP + dGTP (R01857, EC 2.7.4.6). Catalysed by nucleoside-diphosphate kinase: 101806316, NME6, NME3, NME4, NME7, 107603315; adenylate/nucleoside-diphosphate kinase: AK9.
Step 5: New starting compound: CDP => dCDP. dCDP + Thioredoxin disulfide + H2O <=> Thioredoxin + CDP (R02024, EC 1.17.4.1). Catalysed by ribonucleoside-diphosphate reductase subunit M1: RRM1; ribonucleoside-diphosphate reductase subunit M2: RRM2, RRM2B.
Step 6: dCDP => dCTP. ATP + dCDP <=> ADP + dCTP (R02326, EC 2.7.4.6). Catalysed by nucleoside-diphosphate kinase: 101806316, NME6, NME3, NME4, NME7, 107603315; adenylate/nucleoside-diphosphate kinase: AK9.
Step 7: New starting compound: UDP => dUDP. dUDP + Thioredoxin disulfide + H2O <=> Thioredoxin + UDP (R02018, EC 1.17.4.1). Catalysed by ribonucleoside-diphosphate reductase subunit M1: RRM1; ribonucleoside-diphosphate reductase subunit M2: RRM2, RRM2B.
Step 8: dUDP => dUTP. ATP + dUDP <=> ADP + dUTP (R02331, EC 2.7.4.6). Catalysed by nucleoside-diphosphate kinase: 101806316, NME6, NME3, NME4, NME7, 107603315; adenylate/nucleoside-diphosphate kinase: AK9.

## Further reactions
  Urate => 5-Hydroxyisourate. Urate + Oxygen + H2O <=> 5-Hydroxyisourate + Hydrogen peroxide (R02106, EC 1.7.3.3). Catalysed by urate oxidase: 101806442.
  5-Hydroxyisourate => 5-Hydroxy-2-oxo-4-ureido-2,5-dihydro-1H-imidazole-5-carboxylate. 5-Hydroxyisourate + H2O <=> 5-Hydroxy-2-oxo-4-ureido-2,5-dihydro-1H-imidazole-5-carboxylate (R06601, EC 3.5.2.17). Catalysed by 5-hydroxyisourate hydrolase: 101806503.
  D-Ribose 5-phosphate => 5-Phospho-alpha-D-ribose 1-diphosphate. ATP + D-Ribose 5-phosphate <=> AMP + 5-Phospho-alpha-D-ribose 1-diphosphate (R01049, EC 2.7.6.1). Catalysed by ribose-phosphate pyrophosphokinase: PRPS1 (101818242), PRPS2 (101820644).
  1-(5'-Phosphoribosyl)-5-amino-4-imidazolecarboxamide <=> 5-Amino-4-imidazolecarboxyamide. 1-(5'-Phosphoribosyl)-5-amino-4-imidazolecarboxamide + Diphosphate <=> 5-Amino-4-imidazolecarboxyamide + 5-Phospho-alpha-D-ribose 1-diphosphate (R04378, EC 2.4.2.7). Catalysed by adenine phosphoribosyltransferase: APRT (101812646).
  Hypoxanthine => IMP. IMP + Diphosphate <=> Hypoxanthine + 5-Phospho-alpha-D-ribose 1-diphosphate (R01132, EC 2.4.2.8). Catalysed by hypoxanthine phosphoribosyltransferase: 101813437, HPRT1 (101818301).
  Adenine <=> Deoxyadenosine. Deoxyadenosine + Orthophosphate <=> Adenine + 2-Deoxy-D-ribose 1-phosphate (R02557, EC 2.4.2.1). Catalysed by purine-nucleoside phosphorylase: PNP.
  Deoxyadenosine => dAMP. ATP + Deoxyadenosine <=> ADP + dAMP (R02089, EC 2.7.1.76). Catalysed by deoxycitidine/deoxyadenosine/deoxyguanosine kinase: 101806066, DCK (101811376).
  dAMP <=> dADP. ATP + dAMP <=> ADP + dADP (R01547, EC 2.7.4.3). Catalysed by adenylate kinase: AK8, AK7, AK4, AK5, AK2, AK1; adenylate kinase: AK6; adenylate/nucleoside-diphosphate kinase: AK9.
  dAMP <=> Deoxyadenosine. dAMP + H2O <=> Deoxyadenosine + Orthophosphate (R02088, EC 3.1.3.5, 3.1.3.89). Catalysed by 5'-nucleotidase: NT5C2, NT5M, NT5C1B, NT5C1A, NT5C, 101814541, 101819316; 5'-deoxynucleotidase: HDDC2 (101805654); 5'-nucleotidase: NT5E.
  Deoxyadenosine => Deoxyinosine. Deoxyadenosine + H2O <=> Deoxyinosine + Ammonia (R02556, EC 3.5.4.4). Catalysed by adenosine deaminase: ADA; adenosine deaminase CECR1: ADA2.
  Deoxyinosine <=> Hypoxanthine. Deoxyinosine + Orthophosphate <=> Hypoxanthine + 2-Deoxy-D-ribose 1-phosphate (R02748, EC 2.4.2.1). Catalysed by purine-nucleoside phosphorylase: PNP.
  Adenine => 8-Hydroxyadenine. Adenine + NAD+ + H2O <=> 8-Hydroxyadenine + NADH + H+ (R12987, EC 1.17.1.4). Catalysed by xanthine dehydrogenase/oxidase: XDH.
  8-Hydroxyadenine => 2,8-Dihydroxyadenine. 8-Hydroxyadenine + NAD+ + H2O <=> 2,8-Dihydroxyadenine + NADH + H+ (R12988, EC 1.17.1.4). Catalysed by xanthine dehydrogenase/oxidase: XDH.
  8-Hydroxyadenine => 2,8-Dihydroxyadenine. 8-Hydroxyadenine + H2O + Oxygen <=> 2,8-Dihydroxyadenine + Hydrogen peroxide (R12990, EC 1.17.3.2). Catalysed by xanthine dehydrogenase/oxidase: XDH.
  Adenine => 8-Hydroxyadenine. Adenine + H2O + Oxygen <=> 8-Hydroxyadenine + Hydrogen peroxide (R12989, EC 1.17.3.2). Catalysed by xanthine dehydrogenase/oxidase: XDH.
  AMP <=> Adenine. AMP + Diphosphate <=> Adenine + 5-Phospho-alpha-D-ribose 1-diphosphate (R00190, EC 2.4.2.7). Catalysed by adenine phosphoribosyltransferase: APRT.
  Adenosine <=> AMP. ATP + Adenosine <=> ADP + AMP (R00185, EC 2.7.1.20). Catalysed by adenosine kinase: ADK (101811843).
  Adenosine <=> Adenine. Adenosine + Orthophosphate <=> Adenine + alpha-D-Ribose 1-phosphate (R01561, EC 2.4.2.1). Catalysed by purine-nucleoside phosphorylase: PNP; purine-nucleoside/S-methyl-5'-thioadenosine phosphorylase / adenosine deaminase: LACC1.
  Xanthine => Xanthosine 5'-phosphate. Xanthosine 5'-phosphate + Diphosphate <=> Xanthine + 5-Phospho-alpha-D-ribose 1-diphosphate (R02142, EC 2.4.2.8). Catalysed by hypoxanthine phosphoribosyltransferase: 101813437, HPRT1.
  Xanthosine 5'-phosphate => Xanthosine. Xanthosine 5'-phosphate + H2O <=> Xanthosine + Orthophosphate (R02719, EC 3.1.3.5). Catalysed by 5'-nucleotidase: NT5C2, NT5M, NT5C1B, NT5C1A, NT5C, 101814541, 101819316; 5'-nucleotidase: NT5E.
  Xanthosine <=> Xanthine. Xanthosine + Orthophosphate <=> Xanthine + alpha-D-Ribose 1-phosphate (R02297, EC 2.4.2.1). Catalysed by purine-nucleoside phosphorylase: PNP.
  ADP => AMP. ADP + H2O <=> AMP + Orthophosphate (R00122, EC 3.6.1.5). Catalysed by apyrase: ENTPD3 (101806865), ENTPD8 (101809481), 101809685, ENTPD1 (101817605), 101818198.
  P1,P4-Bis(5'-adenosyl)tetraphosphate => ATP. P1,P4-Bis(5'-adenosyl)tetraphosphate + H2O <=> ATP + AMP (R00184, EC 3.6.1.17). Catalysed by bis(5'-nucleosidyl)-tetraphosphatase: NUDT2 (101813659).
  ATP => ADP. ATP + H2O <=> ADP + Orthophosphate (R00086, EC 3.6.1.15, 3.6.1.5, 3.6.1.-). Catalysed by adenosinetriphosphatase: ENTPD2 (101819835); apyrase: ENTPD3, ENTPD8, 101809685, ENTPD1, 101818198; nucleoside-triphosphatase: NTPCR (101817327).
  ATP => AMP. ATP + H2O <=> AMP + Diphosphate (R00087, EC 3.6.1.9). Catalysed by ectonucleotide pyrophosphatase/phosphodiesterase family member 1/3: ENPP1 (101806551), ENPP3 (101807371).
  ATP => 3',5'-Cyclic AMP. ATP <=> 3',5'-Cyclic AMP + Diphosphate (R00089, EC 4.6.1.1). Catalysed by adenylate cyclase 1: ADCY1 (101807752); adenylate cyclase 2: ADCY2 (101808400); adenylate cyclase 5: ADCY5 (101807084); adenylate cyclase 6: ADCY6 (101810909); adenylate cyclase 7: ADCY7 (101816007); adenylate cyclase 8: ADCY8 (101809046); adenylate cyclase 9: ADCY9 (101818533).
  3',5'-Cyclic AMP => AMP. 3',5'-Cyclic AMP + H2O <=> AMP (R00191, EC 3.1.4.17, 3.1.4.53). Catalysed by cAMP-specific phosphodiesterase 4: PDE4B (101806560), PDE4D (101809494), PDE4C (101812864); cGMP-inhibited 3',5'-cyclic phosphodiesterase B: PDE3B (101814223); dual 3',5'-cyclic-AMP and -GMP phosphodiesterase 11: PDE11A (101817023); calcium/calmodulin-dependent 3',5'-cyclic nucleotide phosphodiesterase: PDE1C (101814144), 101815759, PDE1A (101820223); cGMP-dependent 3',5'-cyclic phosphodiesterase: PDE2A (101813085); high affinity cAMP-specific 3',5'-cyclic phosphodiesterase 7: PDE7A (101806938), PDE7B (101820600); high affinity cAMP-specific and IBMX-insensitive 3',5'-cyclic phosphodiesterase 8: PDE8B (101808501), PDE8A (101812446); cAMP and cAMP-inhibited cGMP 3',5'-cyclic phosphodiesterase 10: PDE10A (101817395); cGMP-inhibited 3',5'-cyclic phosphodiesterase A: PDE3A (101808899).
  GMP => IMP. IMP + Ammonia + NADP+ <=> GMP + NADPH + H+ (R01134, EC 1.7.1.7). Catalysed by GMP reductase: GMPR (101814461).
  Guanine => GMP. GMP + Diphosphate <=> Guanine + 5-Phospho-alpha-D-ribose 1-diphosphate (R01229, EC 2.4.2.8). Catalysed by hypoxanthine phosphoribosyltransferase: 101813437, HPRT1.
  GDP => GMP. GDP + H2O <=> GMP + Orthophosphate (R00328, EC 3.6.1.5, 3.6.1.6). Catalysed by apyrase: ENTPD3, ENTPD8, 101809685, ENTPD1, 101818198; ectonucleoside triphosphate diphosphohydrolase 5/6: ENTPD6 (101814014), ENTPD5 (101820141); soluble calcium-activated nucleotidase 1: CANT1 (101811604); ectonucleoside triphosphate diphosphohydrolase 4: ENTPD4 (101814697).
  dGTP => dGMP. dGTP + H2O <=> dGMP + Diphosphate (R01855, EC 3.6.1.-). Catalysed by XTP/dITP diphosphohydrolase: ITPA (101821134).
  dGMP <=> Deoxyguanosine. dGMP + H2O <=> Deoxyguanosine + Orthophosphate (R01968, EC 3.1.3.5, 3.1.3.89). Catalysed by 5'-nucleotidase: NT5C2, NT5M, NT5C1B, NT5C1A, NT5C, 101814541, 101819316; 5'-deoxynucleotidase: HDDC2; 5'-nucleotidase: NT5E.
  Deoxyguanosine <=> dGMP. ATP + Deoxyguanosine <=> ADP + dGMP (R01967, EC 2.7.1.113). Catalysed by deoxycitidine/deoxyadenosine/deoxyguanosine kinase: 101806066, DCK; deoxyguanosine kinase: DGUOK (101821686).
  dGMP <=> dGDP. ATP + dGMP <=> ADP + dGDP (R02090, EC 2.7.4.8). Catalysed by guanylate kinase: GUK1.
  N6-Succino-2-amino-2'-deoxyadenylate => dZMP. N6-Succino-2-amino-2'-deoxyadenylate <=> dZMP + Fumarate (R12851, EC 4.3.2.2). Catalysed by adenylosuccinate lyase: ADSL.
  dZMP => dZDP. dZMP + ATP <=> dZDP + ADP (R12852, EC 2.7.4.8). Catalysed by guanylate kinase: GUK1.
  dZDP => dZTP. dZDP + ATP <=> dZTP + ADP (R12853, EC 2.7.4.6). Catalysed by nucleoside-diphosphate kinase: 101806316, NME6, NME3, NME4, NME7, 107603315.
  Deoxyguanosine <=> Guanine. Deoxyguanosine + Orthophosphate <=> Guanine + 2-Deoxy-D-ribose 1-phosphate (R01969, EC 2.4.2.1). Catalysed by purine-nucleoside phosphorylase: PNP.
  GTP => GDP. GTP + H2O <=> GDP + Orthophosphate (R00335, EC 3.6.1.5). Catalysed by apyrase: ENTPD3, ENTPD8, 101809685, ENTPD1, 101818198.
  GTP => GMP. GTP + H2O <=> GMP + Diphosphate (R00426, EC 3.6.1.9). Catalysed by ectonucleotide pyrophosphatase/phosphodiesterase family member 1/3: ENPP1, ENPP3.
  Guanosine 3',5'-bis(diphosphate) <=> GDP. Guanosine 3',5'-bis(diphosphate) + H2O <=> GDP + Diphosphate (R00336, EC 3.1.7.2). Catalysed by guanosine-3',5'-bis(diphosphate) 3'-pyrophosphohydrolase: HDDC3 (101812447).
  GTP => 3',5'-Cyclic GMP. GTP <=> 3',5'-Cyclic GMP + Diphosphate (R00434, EC 4.6.1.1, 4.6.1.2). Catalysed by adenylate cyclase 1: ADCY1; adenylate cyclase 2: ADCY2; adenylate cyclase 5: ADCY5; adenylate cyclase 6: ADCY6; adenylate cyclase 7: ADCY7; adenylate cyclase 8: ADCY8; adenylate cyclase 9: ADCY9; guanylate cyclase soluble subunit alpha: GUCY1A2 (101812872), GUCY1A1 (101814320); guanylate cyclase soluble subunit beta: GUCY1B1 (101815504), 101818523; heat-stable enterotoxin receptor: GUCY2C (101816039); guanylate cyclase 2F: GUCY2F (101816994); atrial natriuretic peptide receptor 2: NPR2 (101807229), 101821431.
  3',5'-Cyclic GMP => GMP. 3',5'-Cyclic GMP + H2O <=> GMP (R01234, EC 3.1.4.17, 3.1.4.35). Catalysed by cGMP-inhibited 3',5'-cyclic phosphodiesterase B: PDE3B; dual 3',5'-cyclic-AMP and -GMP phosphodiesterase 11: PDE11A; calcium/calmodulin-dependent 3',5'-cyclic nucleotide phosphodiesterase: PDE1C, 101815759, PDE1A; rod cGMP-specific 3',5'-cyclic phosphodiesterase subunit beta: PDE6B (101811029); cone cGMP-specific 3',5'-cyclic phosphodiesterase subunit alpha': PDE6C (101810613); retinal rod rhodopsin-sensitive cGMP 3',5'-cyclic phosphodiesterase subunit delta: PDE6D (101814810); retinal rod rhodopsin-sensitive cGMP 3',5'-cyclic phosphodiesterase subunit gamma: PDE6G (101816272); retinal cone rhodopsin-sensitive cGMP 3',5'-cyclic phosphodiesterase subunit gamma: PDE6H (101805910); high affinity cGMP-specific 3',5'-cyclic phosphodiesterase 9: PDE9A (101817898); cGMP-specific 3',5'-cyclic phosphodiesterase: PDE5A (101812823); cGMP-dependent 3',5'-cyclic phosphodiesterase: PDE2A; cAMP and cAMP-inhibited cGMP 3',5'-cyclic phosphodiesterase 10: PDE10A; cGMP-inhibited 3',5'-cyclic phosphodiesterase A: PDE3A.
  GTP => P1,P4-Bis(5'-guanosyl) tetraphosphate. P1,P4-Bis(5'-guanosyl) tetraphosphate + H2O <=> GTP + GMP (R01232, EC 3.6.1.17). Catalysed by bis(5'-nucleosidyl)-tetraphosphatase: NUDT2.
  P1,P3-Bis(5'-adenosyl) triphosphate => ADP. P1,P3-Bis(5'-adenosyl) triphosphate + H2O <=> ADP + AMP (R00187, EC 3.6.1.29). Catalysed by bis(5'-adenosyl)-triphosphatase: FHIT (101821344); ectonucleotide pyrophosphatase/phosphodiesterase family member 4: ENPP4 (101806945).
  ITP => IDP. ITP + H2O <=> IDP + Orthophosphate (R00719, EC 3.6.1.5). Catalysed by apyrase: ENTPD3, ENTPD8, 101809685, ENTPD1, 101818198.
  IDP <=> ITP. ATP + IDP <=> ADP + ITP (R00722, EC 2.7.4.6). Catalysed by nucleoside-diphosphate kinase: 101806316, NME6, NME3, NME4, NME7, 107603315; adenylate/nucleoside-diphosphate kinase: AK9.
  ITP => IMP. ITP + H2O <=> IMP + Diphosphate (R00720, EC 3.6.1.66). Catalysed by XTP/dITP diphosphohydrolase: ITPA.
  IDP => IMP. IDP + H2O <=> IMP + Orthophosphate (R00961, EC 3.6.1.5, 3.6.1.6). Catalysed by apyrase: ENTPD3, ENTPD8, 101809685, ENTPD1, 101818198; ectonucleoside triphosphate diphosphohydrolase 5/6: ENTPD6, ENTPD5; soluble calcium-activated nucleotidase 1: CANT1; ectonucleoside triphosphate diphosphohydrolase 4: ENTPD4.
  ADP-ribose => D-Ribose 5-phosphate. ADP-ribose + H2O <=> AMP + D-Ribose 5-phosphate (R01054, EC 3.6.1.13, 3.6.1.53). Catalysed by manganese-dependent ADP-ribose/CDP-alcohol diphosphatase: ADPRM (101822214); ADP-ribose diphosphatase / 8-oxo-dGDP phosphatase / ADP-D-ribose pyrophosphorylase: NUDT5 (101811306); ADP-ribose diphosphatase: NUDT9 (101814794).
  alpha-D-Ribose 1-phosphate <=> D-Ribose 5-phosphate (R01057, EC 5.4.2.2, 5.4.2.7). Catalysed by phosphoglucomutase: PGM1 (101805676); phosphoglucomutase / phosphopentomutase: PGM2 (101821251).
  P1,P4-Bis(5'-xanthosyl) tetraphosphate => XTP. P1,P4-Bis(5'-xanthosyl) tetraphosphate + H2O <=> XTP + Xanthosine 5'-phosphate (R02805, EC 3.6.1.17). Catalysed by bis(5'-nucleosidyl)-tetraphosphatase: NUDT2.
  XTP => Xanthosine 5'-phosphate. XTP + H2O <=> Xanthosine 5'-phosphate + Diphosphate (R02720, EC 3.6.1.66). Catalysed by XTP/dITP diphosphohydrolase: ITPA.
  dIDP <=> dITP. ATP + dIDP <=> ADP + dITP (R03530, EC 2.7.4.6). Catalysed by nucleoside-diphosphate kinase: 101806316, NME6, NME3, NME4, NME7, 107603315; adenylate/nucleoside-diphosphate kinase: AK9.
  dITP => 2'-Deoxyinosine 5'-phosphate. dITP + H2O <=> 2'-Deoxyinosine 5'-phosphate + Diphosphate (R03531, EC 3.6.1.66). Catalysed by XTP/dITP diphosphohydrolase: ITPA.
  Sulfate => Adenylyl sulfate. ATP + Sulfate <=> Diphosphate + Adenylyl sulfate (R00529, EC 2.7.7.4). Catalysed by 3'-phosphoadenosine 5'-phosphosulfate synthase: PAPSS2 (101807769), PAPSS1 (101821854).
  Adenylyl sulfate => 3'-Phosphoadenylyl sulfate. ATP + Adenylyl sulfate <=> ADP + 3'-Phosphoadenylyl sulfate (R00509, EC 2.7.1.25). Catalysed by 3'-phosphoadenosine 5'-phosphosulfate synthase: PAPSS2, PAPSS1.

## Compounds on the reference map, across all species
ATP; ADP; CO2; Ammonia; AMP; GDP; Glycine; DNA; GTP; RNA; Glyoxylate; 3'-Phosphoadenylyl sulfate; Adenosine 3',5'-bisphosphate; Sulfate; L-Glutamine; ITP; Urea; IDP; D-Ribose 5-phosphate; 5-Phospho-alpha-D-ribose 1-diphosphate; IMP; dATP; GMP; Adenine; Carbamoyl phosphate; dADP; Oxalate; Adenosine; Adenylyl sulfate; Guanine; Hypoxanthine; dGTP; HCO3-; Inosine; ADP-ribose; Deoxyguanosine; dAMP; dGDP; dGMP; Urate; Xanthine; Guanosine; Allantoate; Deoxyadenosine; 3',5'-Cyclic AMP; (S)-Ureidoglycolate; alpha-D-Ribose 1-phosphate; Xanthosine 5'-phosphate; XTP; Oxalureate; 3',5'-Cyclic GMP; Guanosine 3',5'-bis(diphosphate); P1,P4-Bis(5'-adenosyl)tetraphosphate; P1,P4-Bis(5'-guanosyl) tetraphosphate; dIDP; dITP; 3'-AMP; Oxamate; Xanthosine; (S)-Ureidoglycine; (R)(-)-Allantoin; (S)-Allantoin; 2',3'-Cyclic AMP; N-Formiminoglycine; 5-Phosphoribosylamine; Aminoimidazole ribotide; Adenosine tetraphosphate; Inosine 5'-tetraphosphate; N6-(1,2-Dicarboxyethyl)-AMP; 5'-Phosphoribosylglycinamide; 5-Amino-4-imidazolecarboxyamide; 5'-Phosphoribosyl-N-formylglycinamide; P1,P4-Bis(5'-xanthosyl) tetraphosphate; Guanosine 3'-diphosphate 5'-triphosphate; 2-(Formamido)-N1-(5'-phosphoribosyl)acetamidine; 1-(5'-Phosphoribosyl)-5-amino-4-imidazolecarboxamide; 1-(5'-Phosphoribosyl)-5-formamido-4-imidazolecarboxamide; 1-(5-Phospho-D-ribosyl)-5-amino-4-imidazolecarboxylate; 1-(5'-Phosphoribosyl)-5-amino-4-(N-succinocarboxamide)-imidazole; 5-Aminoimidazole; Deoxyinosine; Urate-3-ribonucleoside; 5-Ureido-4-imidazole carboxylate; 5-Amino-4-imidazole carboxylate; Acetyl adenylate; Guanosine 3'-phosphate; 2',3'-Cyclic GMP; Imidazolone; 2'-Deoxyinosine 5'-phosphate; P1,P3-Bis(5'-adenosyl) triphosphate; 5'-Benzoylphosphoadenosine; 5'-Butyrylphosphoinosine; 5-Hydroxyisourate; 5-Hydroxy-2-oxo-4-ureido-2,5-dihydro-1H-imidazole-5-carboxylate; 5-Carboxyamino-1-(5-phospho-D-ribosyl)imidazole; N6-Succino-2-amino-2'-deoxyadenylate; dZMP; dZDP; dZTP; 8-Hydroxyadenine; 2,8-Dihydroxyadenine

## Modules complete in this genome
  De novo purine biosynthesis, PRPP + glutamine => IMP (M00048)
  Adenine ribonucleotide biosynthesis, IMP => ADP,ATP (M00049)
  Guanine ribonucleotide biosynthesis, IMP => GDP,GTP (M00050)
  Deoxyribonucleotide biosynthesis, ADP/GDP/CDP/UDP => dATP/dGTP/dCTP/dUTP (M00053)
  PRPP biosynthesis, ribose-5P => PRPP (M00005)
  Guanine ribonucleotide degradation, GMP => Urate (M00959)
  Adenine ribonucleotide degradation, AMP => Urate (M00958)

## Related pathways
  Pentose phosphate pathway; Arginine biosynthesis; Alanine, aspartate and glutamate metabolism; Glycine, serine and threonine metabolism; Histidine metabolism; Glyoxylate and dicarboxylate metabolism; Thiamine metabolism; Riboflavin metabolism; Folate biosynthesis
